One subsystem of EMBL GEMs Pseudorhizobium pelagicum R1 200B4, a genome-scale metabolic model of Pseudorhizobium pelagicum R1 200B4: 11 reactions and 14 genes.
The model file names no subsystems; reactions are grouped by the subsystem or pathway that their identifiers have in BiGG, VMH, KEGG or MetaCyc, so a group may be only a fragment of its pathway.

1. D-serine dehydrogenase
   Nicotinamide adenine dinucleotide phosphate + D-Serine <=> 2-Aminomalonate semialdehyde + H+ + Nicotinamide adenine dinucleotide phosphate - reduced  (cytosol)
   Genes: WP_037165582.1

2. L-serine dehydrogenase, EC 1.1.1.276
   Nicotinamide adenine dinucleotide phosphate + L-Serine <=> 2-Aminomalonate semialdehyde + H+ + Nicotinamide adenine dinucleotide phosphate - reduced  (cytosol)
   Genes: WP_037165582.1

3. Glycerate kinase, EC 2.7.1.31
   ATP + (R)-Glycerate => D-Glycerate 2-phosphate + ADP + H+  (cytosol)
   Genes: WP_037162482.1

4. Phosphoglycerate dehydrogenase, EC 1.1.1.95
   3-Phospho-D-glycerate + Nicotinamide adenine dinucleotide => 3-Phosphohydroxypyruvate + H+ + Nicotinamide adenine dinucleotide - reduced  (cytosol)
   Genes: WP_037160930.1 or WP_037160954.1 or WP_037165515.1 or WP_051777033.1

5. Phosphoserine transaminase, EC 2.6.1.52
   3-Phosphohydroxypyruvate + L-Glutamate => 2-Oxoglutarate + O-Phospho-L-serine  (cytosol)
   Genes: WP_037165516.1

6. Phosphoserine phosphatase (L-serine), EC 3.1.3.3
   H2O + O-Phospho-L-serine => Phosphate + L-Serine  (cytosol)
   Genes: WP_037162982.1

7. Glycine hydroxymethyltransferase, reversible, EC 2.1.2.1
   L-Serine + 5,6,7,8-Tetrahydrofolate <=> Glycine + H2O + 5,10-Methylenetetrahydrofolate  (cytosol)
   Genes: WP_037165132.1

8. Glycine C-acetyltransferase, EC 2.3.1.37
   Acetyl-CoA + Glycine <=> L-2-Amino-3-oxobutanoate + Coenzyme A  (cytosol)
   Genes: WP_051776987.1

9. L-serine deaminase, EC 4.3.1.19
   L-Serine => Ammonium + Pyruvate  (cytosol)
   Genes: WP_037163343.1 or WP_037164477.1 or WP_051777120.1

10. D-serine deaminase, EC 4.3.1.18
   D-Serine => Ammonium + Pyruvate  (cytosol)
   Genes: WP_037163343.1

11. L-threonine dehydrogenase, EC 1.1.1.103
   Nicotinamide adenine dinucleotide + L-Threonine => L-2-Amino-3-oxobutanoate + H+ + Nicotinamide adenine dinucleotide - reduced  (cytosol)
   Genes: WP_037166899.1

Subsystem: Glycine and Serine Metabolism